Organism: Coleophoma crateriformis. Proteins placed by automatic annotation (unreviewed entries).

Member: nitrite reductase [NAD(P)H] (EC 1.7.1.4); nitrite reductase (NADH) (EC 1.7.1.15). Genes: BP5796_07816 (A0A3D8RCL5)
  NH4(+) + 3 NAD(+) + 2 H2O = nitrite + 3 NADH + 5 H(+) [RHEA:24628]
  NH4(+) + 3 NADP(+) + 2 H2O = nitrite + 3 NADPH + 5 H(+) [RHEA:24632]

Pathway: nitrate reduction (assimilation) (nitrogen metabolism) in Coleophoma crateriformis.
